EMBL GEMs Thermanaerovibrio velox DSM 12556, a genome-scale metabolic model of Thermanaerovibrio velox DSM 12556: subsystems with one or two reactions
The model file names no subsystems; reactions are grouped by the subsystem or pathway that their identifiers have in BiGG, VMH, KEGG or MetaCyc, so a group may be only a fragment of its pathway.

Aromatic Acid Breakdown
- H+ [periplasm] + 3 Hydroxyphenylacetic acid [periplasm] → H+ [cytosol] + 3 Hydroxyphenylacetic acid [cytosol]. HPA permease, encoded by WP_006584164.1.
- H+ + NADH + O2 + 3 Hydroxyphenylacetic acid → H2O + NAD+ + 3-4-Dihydroxyphenylacetate in the cytosol. HPA monooxygenase (EC 1.14.14.9), no gene assigned.

Benzoate degradation
- CoA + 3-Oxoadipyl-CoA → Acetyl-CoA + Succinyl-CoA in the cytosol. 3-oxoadipyl-CoA thiolase (EC 2.3.1.174), no gene assigned.

Aminosugars metabolism
- N-Acetyl-D-glucosamine 6-phosphate ⇌ N-Acetyl-D-glucosamine 1-phosphate in the cytosol. Phosphoacetylglucosamine mutase (EC 5.4.2.3), encoded by WP_006583362.1.

Carbohydrate Metabolism
- (S)-2-Acetolactate + H+ → CO2 + R Acetoin in the cytosol. Acetolactate decarboxylase (EC 4.1.1.5), no gene assigned.

Lipids
- O2 + 2 2-Methylbutanoyl-CoA → 2 H2O + 2 Trans-2-Methylbut-2-enoyl-CoA in the cytosol. Acyl CoA dehydrogenase  2 methylbutnoyl CoA (EC 1.3.99.2), no gene assigned.

Thiamine metabolism
- 5-amino-1-(5-phospho-D-ribosyl)imidazole + 2 H+ → 4-Amino-5-hydroxymethyl-2-methylpyrimidine + Glycolaldehyde + Phosphate in the cytosol. 4 amino 5 hydroxymethyl 2 methylpyrimidine synthetase, encoded by WP_006583061.1.
- H2O + Thiamin → 4-Amino-5-hydroxymethyl-2-methylpyrimidine + 4-Methyl-5-(2-hydroxyethyl)-thiazole + H+ in the cytosol. Thiaminase (EC 3.5.99.2), no gene assigned.

IMP Biosynthesis
- 5-amino-1-(5-phospho-D-ribosyl)imidazole + CO2 ⇌ 5-amino-1-(5-phospho-D-ribosyl)imidazole-4-carboxylate + H+ in the cytosol. Phosphoribosylaminoimidazole carboxylase (EC 4.1.1.21), no gene assigned.

Stickland Reaction
- 2-Oxoglutarate + D-Alanine ⇌ D-Glutamate + Pyruvate in the cytosol. D-alanine transaminase (EC 2.6.1.21), no gene assigned.

1 2 Propanediol Catabolism
- H+ + NADH + Propanal ⇌ NAD+ + 1-Propanol in the cytosol. Alcohol dehydrogenase Propanal (EC 1.1.1.202), no gene assigned.

Sulfur metabolism
- Adenosine 5'-phosphosulfate + Reduced thioredoxin → AMP + 2 H+ + Sulfite + Oxidized thioredoxin in the cytosol. Adenosine 5'-phosphosulfate reductase; (EC 1.8.4.10), no gene assigned.

Carbohydrates and related molecules
- L-Arabinose + H+ + NADPH ⇌ NADP+ + L Arabinitol in the cytosol. Arabinose reductase (EC 1.1.1.2, 1.1.1.21), encoded by WP_006582848.1.
- H2O + Formamide → Formate + Ammonium in the cytosol. FORAMD (EC 3.5.1.49), no gene assigned.

Purine metabolism
- ATP + Deoxyadenosine → ADP + DAMP + H+ in the cytosol. Deoxyadenosine kinase (EC 2.7.1.76), no gene assigned.
- Guanosine + H2O → Guanine + D-Ribose in the cytosol. Gnnuc (EC 3.2.2.8), no gene assigned.

Folate biosynthesis
- Dihydroneopterin → Glycolaldehyde + 2 Amino 4 hydroxy 6 hydroxymethyl 7 8 dihydropteridine in the cytosol. Dihydroneopterin aldolase, no gene assigned.
- Chorismate + Ammonium → 4-amino-4-deoxychorismate + H2O in the cytosol. PABB (EC 2.6.1.85), no gene assigned.

Phenylacetyl-CoA pathway
- CoA + 2 H2O + 1,2-Dihydroxy-1,2-dihydrophenylacetyl-CoA → (3S)-3-Hydroxyadipyl-CoA + Acetyl-CoA + H+ + H2 in the cytosol. 1,2-Dihydroxy-1,2-dihydrophenylacetyl-CoA Hydratase/Isomerase/Ketothiolase complex, no gene assigned.

4 hydroxyphenylacetate catabolism
- O2 + 3-4-Dihydroxyphenylacetate → H+ + 2-Hydroxy-5-carboxymethylmuconate-Semialdehyde in the cytosol. 3 4 dihydroxyphenylacetate 2 3 dioxygenase (EC 1.13.11.15), encoded by WP_006584325.1.
- H+ + 5-Carboxy-2-oxohept-3-enedioate → CO2 + 2-Hydroxyhepta-2-4-dienedioate in the cytosol. 5 carboxy 2 oxohept 3 enedioate decarboxylation, encoded by WP_006582987.1.

Riboflavin metabolism
- GTP + 3 H2O → Formate + 2 H+ + Diphosphate + 2 5 Diamino 6 hydroxy 4 5 phosphoribosylamino pyrimidine in the cytosol. GTP cyclohydrolase II, no gene assigned.
- H+ + H2O + 2 5 Diamino 6 hydroxy 4 5 phosphoribosylamino pyrimidine → 5-Amino-6-(5'-phosphoribosylamino)uracil + Ammonium in the cytosol. Diaminohydroxyphosphoribosylaminopyrimidine deaminase, encoded by WP_006583432.1.

Polyprenyl Metabolism
- Farnesyl diphosphate + 7 Isopentenyl diphosphate → 7 Diphosphate + All trans Decaprenyl diphosphate in the cytosol. Decaprenyl synthase (EC 2.5.1.91), encoded by WP_006583557.1.
- Isopentenyl diphosphate + All trans Decaprenyl diphosphate → Diphosphate + Undecaprenyl diphosphate in the cytosol. Undecaprenyl-diphosphate synthase, encoded by WP_006583557.1.

Fatty Acid Degradation
- ATP + CoA + Tetradecanoate (n-C14:0) → AMP + Diphosphate + Tetradecanoyl-CoA (n-C14:0CoA) in the cytosol. Fatty acid  CoA ligase  tetradecanoate, encoded by WP_006582829.1.

Fatty Acid Metabolism
- ATP + 9 CoA + 7 FAD + 8 H2O + 8 NAD+ + Octadecenoate (n-C18:1) → 9 Acetyl-CoA + AMP + 7 FADH2 + 8 H+ + 8 NADH + Diphosphate in the cytosol. FAO10, no gene assigned.
- ATP + 9 CoA + 8 FAD + 8 H2O + 8 NAD+ + Octadecanoate (n-C18:0) → 9 Acetyl-CoA + AMP + 8 FADH2 + 8 H+ + 8 NADH + Diphosphate in the cytosol. Fatty acid oxidation (octadecanoate), no gene assigned.

Redox Metabolism
- Formyl-CoA + H2O → CoA + Formate + H+ in the cytosol. Formyl coa hydrolase (EC 3.1.2.10), no gene assigned.

Galactose metabolism
- Alpha-D-Galactose 1-phosphate + H+ + UTP ⇌ Diphosphate + UDPgalactose in the cytosol. Galactose 1 phosphate uridylyltransferase (EC 2.7.7.64), no gene assigned.

Putative Transporters
- 4-Aminobutanoate [cytosol] + L-Glutamate [extracellular space] ⇌ L-Glutamate [cytosol] + 4-Aminobutanoate [extracellular space]. 4-aminobutyrate/glutamate antiport, no gene assigned.

Glyoxylate Metabolism
- ATP + (R)-Glycerate → 3-Phospho-D-glycerate + ADP + H+ in the cytosol. Glycerate kinase (EC 2.7.1.31), no gene assigned.
- ATP + CoA + Oxalate → AMP + Oxalyl-CoA + Diphosphate in the cytosol. OXACOAL (EC 6.2.1.8), no gene assigned.

Methylglyoxal Metabolism
- H2O + (R)-S-Lactoylglutathione → Reduced glutathione + H+ + D-Lactate in the cytosol. Hydroxyacylglutathione hydrolase (EC 3.1.2.6), encoded by WP_006583207.1.
- Dihydroxyacetone phosphate → Methylglyoxal + Phosphate in the cytosol. Methylglyoxal synthase (EC 4.2.3.3), spontaneous (no gene).

Calvin cycle/Pentose phosphate pathway
- (R)-S-Lactoylglutathione ⇌ Reduced glutathione + Methylglyoxal in the cytosol. Glyoxalase I; Ni-dependent (EC 4.4.1.5), no gene assigned.

Nitrite metabolism
- 2 H+ + NADH + Hydroxylamine → H2O + NAD+ + Ammonium in the cytosol. Hydroxylamine reductase (EC 1.7.99.1), encoded by WP_040825977.1.

Citrate cycle (TCA cycle)
- Isocitrate + NAD+ ⇌ 2-Oxoglutarate + CO2 + NADH in the cytosol. Isocitrate dehydrogenase (NAD) (EC 1.1.1.41), encoded by WP_006583052.1.

Starch and sucrose metabolism
- H2O + Maltose → 2 D-Glucose in the cytosol. Alpha glucosidase (EC 3.2.1.20), encoded by WP_006584042.1.

Fructose and mannose metabolism
- GTP + H+ + D-Mannose 1-phosphate → GDP-D-mannose + Diphosphate in the cytosol. Mannose 1 phosphate guanylyltransferase (EC 2.7.7.13), encoded by WP_006582729.1.

Nicotinate and nicotinamide metabolism
- H+ + Nicotinate + 5-Phospho-alpha-D-ribose 1-diphosphate → Nicotinate D-ribonucleotide + Diphosphate in the cytosol. NAPRTase (EC 2.4.2.11), encoded by WP_040825553.1.

Biomass and maintenance functions
- ATP + H2O → ADP + H+ + Phosphate in the cytosol. Nucleoside-triphosphatase (ATP) (EC 3.6.4.9), encoded by WP_006583581.1 or WP_006583794.1.
- ATP + H2O → ADP + H+ + Phosphate in the cytosol. ATP maintenance requirement (EC 3.6.1.15, 3.6.1.3, 3.6.1.5), spontaneous (no gene).

Nitrate Reduction Pathway
- 5 H+ + Nitrite + 2 Ferredoxin (reduced form 4:2) → H2O + 2 Ferredoxin (oxidized form 4:2) + Hydroxylamine in the cytosol. Nitrite Reductase (hydroxylamine forming), no gene assigned.

Phenylalanine metabolism
- H2 + O2 + Phenylacetyl-CoA → 1,2-Dihydroxy-1,2-dihydrophenylacetyl-CoA in the cytosol. Phenylacetyl-CoA oxygenase/reductase, no gene assigned.

Respiration
- ATP + Diphosphate → ADP + Inorganic triphosphate in the cytosol. Polyphosphate kinase, encoded by WP_006584067.1 or WP_006584238.1.
- ATP + Phosphate → ADP + Diphosphate in the cytosol. Polyphosphate kinase, encoded by WP_006584067.1.

Nucleotides and nucleic acids
- ATP + 2-(Formamido)-N1-(5-phospho-D-ribosyl)acetamidine → ADP + 5-amino-1-(5-phospho-D-ribosyl)imidazole + H+ + Phosphate in the cytosol. Phosphoribosylaminoimidazole synthetase (EC 6.3.3.1), encoded by WP_006583656.1.

Pentose and glucuronate interconversions
- H+ [extracellular space] + Ribitol [extracellular space] → H+ [cytosol] + Ribitol [cytosol]. Ribitol transport in via proton symporter, no gene assigned.
- NAD+ + Ribitol ⇌ H+ + NADH + D-Ribulose in the cytosol. Ribitol dehydrogenase (EC 1.1.1.56), no gene assigned.

Alanine, aspartate and glutamate metabolism
- Pyruvate + L-Serine ⇌ L-Alanine + Hydroxypyruvate in the cytosol. Serine-pyruvate aminotransferase (EC 2.6.1.51), encoded by WP_006583531.1.

Oxidoreduction of electron transfer metabolites
- H+ + NADPH + Succinyl-CoA ⇌ CoA + NADP+ + Succinic semialdehyde in the cytosol. Succinyl-coA reductase (NADPH) (EC 1.2.1.76), no gene assigned.

FUM transport
- Succinate [cytosol] + Fumarate [extracellular space] ⇌ Fumarate [cytosol] + Succinate [extracellular space]. Succinate:fumarate antiporter, no gene assigned.

Sulfur Cysteine and methionine metabolism
- 8 H+ + Sulfite + 6 Reduced ferredoxin → 3 H2O + Hydrogen sulfide + 6 Oxidized ferredoxin in the cytosol. Ferredoxin-sulfite reductase (EC 1.8.7.1), no gene assigned.

Cofactor and Prosthetic Group Metabolism
- Hydrogen peroxide + Reduced thioredoxin → 2 H2O + Oxidized thioredoxin in the cytosol. Hydrogen peroxide reductase (thioredoxin) (EC 1.11.1.16), encoded by (WP_006583276.1 and WP_006583800.1) or (WP_006583800.1 and WP_006584299.1).

Glycine, serine, alanine, and threonine metabolism
- L-Allo-threonine → Acetaldehyde + Glycine in the cytosol. L-allo-Threonine Aldolase (EC 4.1.2.5), encoded by WP_006582901.1.
- L-Threonine → Acetaldehyde + Glycine in the cytosol. Threonine aldolase (EC 4.1.2.5), encoded by WP_006582901.1.

ATP-driven transport
- ATP [cytosol] + H2O [cytosol] + L-Threonine [extracellular space] → ADP [cytosol] + H+ [cytosol] + Phosphate [cytosol] + L-Threonine [cytosol]. L-threonine transport via ABC system, encoded by WP_006583777.1 and WP_006583779.1 and WP_006583780.1 and WP_006583781.1 and WP_040825810.1.

Oxidative Phosphorylation
- H+ + NADPH + Oxidized thioredoxin → NADP+ + Reduced thioredoxin in the cytosol. Thioredoxin reductase (NADPH) (EC 1.8.1.9), encoded by WP_006583276.1 or WP_006583346.1.

Tryptophan metabolism
- 2-Oxoglutarate + L-Tryptophan ⇌ L-Glutamate + Indolepyruvate in the cytosol. Tryptophan transaminase (EC 2.6.1.27), encoded by WP_006582690.1 or WP_006584088.1.

Aminosugar metabolism
- H2O + UDP-N-acetyl-D-glucosamine → N-Acetyl-D-mannosamine + H+ + UDP in the cytosol. UDP-N-acetyl-D-glucosamine 2-epimerase (Hydrolysis) (EC 5.1.3.7), encoded by WP_006583562.1.

Aromatic Compounds Degradation, Toluene Pathway
- H+ + NADH + O2 + Toluene → H2O + NAD+ + Benzyl alcohol in the cytosol. Toluene monooxygenase  pWW0 (EC 1.14.13, 1.14.13.), no gene assigned.